L-histidine biosynthesis in Planctopirus hydrillae

Class: Amino-acid biosynthesis. Proteins placed by automatic annotation (unreviewed entries).

Sub-pathway: L-histidine from 5-phospho-alpha-D-ribose 1-diphosphate
Step 1 of 9: ATP phosphoribosyltransferase (EC 2.4.2.17). Genes: hisG (A6X21_07270, A0A1C3E930)
  1-(5-phospho-beta-D-ribosyl)-ATP + diphosphate = 5-phospho-alpha-D-ribose 1-diphosphate + ATP [RHEA:18473]
Step 3 of 9: phosphoribosyl-AMP cyclohydrolase (EC 3.5.4.19); phosphoribosyl-ATP diphosphatase (EC 3.6.1.31). Genes: hisI (A6X21_07275, A0A1C3E929)
  1-(5-phospho-beta-D-ribosyl)-5'-AMP + H2O = 1-(5-phospho-beta-D-ribosyl)-5-[(5-phospho-beta-D-ribosylamino)methylideneamino]imidazole-4-carboxamide [RHEA:20049]
  1-(5-phospho-beta-D-ribosyl)-ATP + H2O = 1-(5-phospho-beta-D-ribosyl)-5'-AMP + diphosphate + H(+) [RHEA:22828]
Step 4 of 9: 1-(5-phosphoribosyl)-5-[(5-phosphoribosylamino)methylideneamino]imidazole-4-carboxamide isomerase (EC 5.3.1.16). Genes: hisA (A6X21_14710, A0A1C3E4J9)
  1-(5-phospho-beta-D-ribosyl)-5-[(5-phospho-beta-D-ribosylamino)methylideneamino]imidazole-4-carboxamide = 5-[(5-phospho-1-deoxy-D-ribulos-1-ylimino)methylamino]-1-(5-phospho-beta-D-ribosyl)imidazole-4-carboxamide [RHEA:15469]
Step 5 of 9: imidazole glycerol-phosphate synthase (EC 4.3.2.10). Genes: hisF (A6X21_05910, A0A1C3EBE7)
  5-[(5-phospho-1-deoxy-D-ribulos-1-ylimino)methylamino]-1-(5-phospho-beta-D-ribosyl)imidazole-4-carboxamide + L-glutamine = D-erythro-1-(imidazol-4-yl)glycerol 3-phosphate + 5-amino-1-(5-phospho-beta-D-ribosyl)imidazole-4-carboxamide + L-glutamate + H(+) [RHEA:24793]
Step 5 of 9: imidazole glycerol-phosphate synthase (EC 4.3.2.10); glutaminase (EC 3.5.1.2). Genes: hisH (A6X21_14705, A0A1C3E4K0)
  5-[(5-phospho-1-deoxy-D-ribulos-1-ylimino)methylamino]-1-(5-phospho-beta-D-ribosyl)imidazole-4-carboxamide + L-glutamine = D-erythro-1-(imidazol-4-yl)glycerol 3-phosphate + 5-amino-1-(5-phospho-beta-D-ribosyl)imidazole-4-carboxamide + L-glutamate + H(+) [RHEA:24793]
  L-glutamine + H2O = L-glutamate + NH4(+) [RHEA:15889]
Step 6 of 9: imidazoleglycerol-phosphate dehydratase (EC 4.2.1.19). Genes: hisB (A6X21_11450, A0A1C3E6I1)
  D-erythro-1-(imidazol-4-yl)glycerol 3-phosphate = 3-(imidazol-4-yl)-2-oxopropyl phosphate + H2O [RHEA:11040]
Step 7 of 9: histidinol-phosphate transaminase (EC 2.6.1.9). Genes: hisC (A6X21_11455, A0A1C3E6G8)
  L-histidinol phosphate + 2-oxoglutarate = 3-(imidazol-4-yl)-2-oxopropyl phosphate + L-glutamate [RHEA:23744]
Step 9 of 9: histidinol dehydrogenase (EC 1.1.1.23). Genes: hisD (A6X21_13910, A0A1C3E3Z8)
  L-histidinol + 2 NAD(+) + H2O = L-histidine + 2 NADH + 3 H(+) [RHEA:20641]
